Organism: Thermoanaerobacter thermohydrosulfuricus WC1. Proteins placed by automatic annotation (unreviewed entries).

Sub-pathway: isopentenyl diphosphate from 1-deoxy-D-xylulose 5-phosphate
Step 1 of 6: 1-deoxy-D-xylulose-5-phosphate reductoisomerase (EC 1.1.1.267). Genes: dxr (TthWC1_0120, M8DUS8)
  2-C-methyl-D-erythritol 4-phosphate + NADP(+) = 1-deoxy-D-xylulose 5-phosphate + NADPH + H(+) [RHEA:13717]
Step 2 of 6: 2-C-methyl-D-erythritol 4-phosphate cytidylyltransferase (EC 2.7.7.60). Genes: ispD (TthWC1_2472, M8DN94)
  2-C-methyl-D-erythritol 4-phosphate + CTP + H(+) = 4-CDP-2-C-methyl-D-erythritol + diphosphate [RHEA:13429]
Step 3 of 6: 4-(cytidine 5'-diphospho)-2-C-methyl-D-erythritol kinase (EC 2.7.1.148). Genes: ispE (TthWC1_0660, M8CRG5)
  4-CDP-2-C-methyl-D-erythritol + ATP = 4-CDP-2-C-methyl-D-erythritol 2-phosphate + ADP + H(+) [RHEA:18437]
Step 4 of 6: 2-C-methyl-D-erythritol 2,4-cyclodiphosphate synthase (EC 4.6.1.12). Genes: ispF (TthWC1_2470, M8CLD7)
  4-CDP-2-C-methyl-D-erythritol 2-phosphate = 2-C-methyl-D-erythritol 2,4-cyclic diphosphate + CMP [RHEA:23864]
Step 5 of 6: (E)-4-hydroxy-3-methylbut-2-enyl-diphosphate synthase (flavodoxin) (EC 1.17.7.3). Genes: ispG (TthWC1_0122, M8D194)
  (2E)-4-hydroxy-3-methylbut-2-enyl diphosphate + oxidized [flavodoxin] + H2O + 2 H(+) = 2-C-methyl-D-erythritol 2,4-cyclic diphosphate + reduced [flavodoxin] [RHEA:43604]
Step 6 of 6: 4-hydroxy-3-methylbut-2-enyl diphosphate reductase (EC 1.17.7.4). Genes: ispH (TthWC1_0168, M8D0Q1)
  isopentenyl diphosphate + 2 oxidized [2Fe-2S]-[ferredoxin] + H2O = (2E)-4-hydroxy-3-methylbut-2-enyl diphosphate + 2 reduced [2Fe-2S]-[ferredoxin] + 2 H(+) [RHEA:24488]
  dimethylallyl diphosphate + 2 oxidized [2Fe-2S]-[ferredoxin] + H2O = (2E)-4-hydroxy-3-methylbut-2-enyl diphosphate + 2 reduced [2Fe-2S]-[ferredoxin] + 2 H(+) [RHEA:24825]

Pathway: isopentenyl diphosphate biosynthesis via DXP pathway (isoprenoid biosynthesis) in Thermoanaerobacter thermohydrosulfuricus WC1.
